map04900 - Megalopta genalis
KEGG pathway mgen04900
Organism: Megalopta genalis (Eukaryotes > Animals > Insects > Hymenoptera)
The steps and any description are KEGG's general ones. This genome's genes are matched to them by orthology.

Genes
Sptr (117227486): sepiapterin reductase-like [K00072; EC 1.1.1.153]
Dhpr (117219523): dihydropteridine reductase [K00357; EC 1.5.1.34]
ple (117228419): tyrosine 3-monooxygenase isoform X1 [K00501; EC 1.14.16.2]
Pi3K92E (117229750): phosphatidylinositol 4,5-bisphosphate 3-kinase catalytic subunit delta isoform [K00922; EC 2.7.1.153]
117217783: lipase 3-like isoform X1 [K01052; EC 3.1.1.13]
117225544: lipase 3-like [K01052; EC 3.1.1.13]
117227110: lipase 3-like [K01052; EC 3.1.1.13]
117228014: gastric triacylglycerol lipase-like [K01052; EC 3.1.1.13]
117223241: aromatic-L-amino-acid decarboxylase [K01593; EC 4.1.1.28, 4.1.1.105]
purple (117221584): 6-pyruvoyl tetrahydrobiopterin synthase [K01737; EC 4.2.3.12, 4.1.2.50]
Pi3K21B (117229216): uncharacterized protein LOC117229216 isoform X1 [K02649]
117221214: glycogen synthase kinase-3 beta-like isoform X1 [K03083; EC 2.7.11.26]
Hsc70-4 (117229040): heat shock 70 kDa protein cognate 4 [K03283]
117221794: heat shock protein 83 [K04079]
117228332: heat shock protein 83-like [K04079]
Hsp90 (117228596): heat shock protein 83-like [K04079]
117217656: tachykinin-like peptides receptor 99D isoform X1 [K04224]
117219481: tachykinin-like peptides receptor 86C [K04224]
ETHR (117221911): growth hormone secretagogue receptor type 1 isoform X1 [K04284]
Ggamma1 (117227415): guanine nucleotide-binding protein subunit gamma-1 [K04347]
Dsor1 (117223562): dual specificity mitogen-activated protein kinase kinase dSOR1 isoform X1 [K04368; EC 2.7.12.2]
rl (117223182): mitogen-activated protein kinase 1 [K04371; EC 2.7.11.24]
crc (117220162): activating transcription factor of chaperone isoform X1 [K04374]
hop (117221940): tyrosine-protein kinase hopscotch [K04447; EC 2.7.10.2]
Jra (117217542): transcription factor AP-1 [K04448]
Akt (117225390): RAC serine/threonine-protein kinase isoform X1 [K04456; EC 2.7.11.1]
117229579: histone acetyltransferase p300 isoform X1 [K04498; EC 2.3.1.48]
Med (117223019): mothers against decapentaplegic homolog 4 isoform X1 [K04501]
Galphao (117222370): guanine nucleotide-binding protein G(o) subunit alpha [K04534]
Gbeta13F (117226417): guanine nucleotide-binding protein G(I)/G(S)/G(T) subunit beta-1 isoform X1 [K04536]
117223837: guanine nucleotide-binding protein subunit beta-5-like [K04539]
Gbeta5 (117223879): guanine nucleotide-binding protein subunit beta-5-like [K04539]
Ggamma30A (117222758): guanine nucleotide-binding protein subunit gamma-e [K04547]
Dh44-R1 (117218099): diuretic hormone receptor-like isoform X1 [K04578]
Galphai (117229222): guanine nucleotide-binding protein G(i) subunit alpha [K04630]
Galphas (117226544): guanine nucleotide-binding protein G(s) subunit alpha [K04632]
Galphaq (117225875): G protein alpha q subunit isoform X1 [K04634]
Smr (117223524): uncharacterized protein LOC117223524 isoform X1 [K04650]
sax (117220941): activin receptor type-1 [K04675; EC 2.7.11.30]
Ca-alpha1D (117217820): muscle calcium channel subunit alpha-1 isoform X1 [K04851]
Ca-alpha1T (117226985): voltage-dependent T-type calcium channel subunit alpha-1G isoform X1 [K04854]
slo (117219719): calcium-activated potassium channel slowpoke isoform X1 [K04936]
Trpgamma (117225002): transient receptor potential-gamma protein isoform X1 [K04967]
trp (117227365): transient receptor potential protein isoform X1 [K04967]
117218177: short transient receptor potential channel 4-like [K04968]
117226875: gamma-aminobutyric acid receptor alpha-like [K05175]
Lcch3 (117227114): gamma-aminobutyric acid receptor subunit beta-like [K05181]
Rdl (117228423): gamma-aminobutyric acid receptor subunit beta isoform X1 [K05181]
117222261: uncharacterized protein LOC117222261 [K05197]
GluRIB (117228425): glutamate receptor 1 isoform X1 [K05199]
Nmdar1 (117223192): glutamate [NMDA] receptor subunit 1 [K05208]
Nmdar2 (117228560): glutamate receptor ionotropic, NMDA 2B isoform X1 [K05210]
117226783: uncharacterized protein LOC117226783 isoform X1 [K05213]
Plc21C (117226576): 1-phosphatidylinositol 4,5-bisphosphate phosphodiesterase classes I and II isoform X1 [K05858; EC 3.1.4.11]
117227768: 1-phosphatidylinositol 4,5-bisphosphate phosphodiesterase-like isoform X1 [K05858; EC 3.1.4.11]
117227987: 1-phosphatidylinositol 4,5-bisphosphate phosphodiesterase-like [K05858; EC 3.1.4.11]
CrebB (117228689): cyclic AMP-dependent transcription factor ATF-1 isoform X1 [K05870]
HDAC1 (117220042): histone deacetylase HDAC1 [K06067; EC 3.5.1.98]
Hsl (117220220): hormone-sensitive lipase [K07188; EC 3.1.1.79]
117228386: sterol regulatory element-binding protein 1 [K07197]
Tor (117230032): serine/threonine-protein kinase mTOR [K07203; EC 2.7.11.1]
117222960: tubulin beta chain-like [K07375]
117227190: tubulin beta chain-like [K07375]
117227191: tubulin beta-1 chain isoform X1 [K07375]
117227192: tubulin beta chain-like [K07375]
117227194: tubulin beta-1 chain-like [K07375]
Adcy2 (117228009): adenylate cyclase type 2 isoform X1 [K08042; EC 4.6.1.1]
Ac3 (117225471): adenylate cyclase type 3 [K08043; EC 4.6.1.1]
117220940: adenylate cyclase type 6 isoform X1 [K08045; EC 4.6.1.1]
Adcy8 (117228046): adenylyl cyclase 78C isoform X1 [K08048; EC 4.6.1.1]
Ac13E (117225285): adenylate cyclase type 9 [K08049; EC 4.6.1.1]
kar (117229801): monocarboxylate transporter 10 isoform X1 [K08187]
Hr38 (117223708): nuclear receptor subfamily 4 group A member 2 isoform X1 [K08558]
CrebA (117222194): cyclic AMP response element-binding protein A [K09048]
117226065: cyclic AMP-responsive element-binding protein 3-like protein 4 [K09048]
117222686: uncharacterized protein LOC117222686 isoform X1 [K09183]
117222687: GATA-binding factor A-like [K09183]
117228144: alpha-protein kinase 1 isoform X1 [K09203]
117227808: homeobox protein Nkx-2.4 isoform X1 [K09342]
Lim3 (117223244): LIM/homeobox protein Lhx3-like isoform X1 [K09374]
117226947: fork head domain transcription factor slp1-like isoform X1 [K09405]
CycD (117224187): G1/S-specific cyclin-D2 [K10151]
Stat92E (117219619): signal transducer and activator of transcription 5B isoform X1 [K11224]
117223279: nuclear receptor coactivator 2 [K11255]
117221261: estradiol 17-beta-dehydrogenase 8 isoform X1 [K13370; EC 1.1.1.62, 1.1.1.239]
117217339: dual oxidase 1-like [K13411; EC 1.6.3.1, 1.11.1.-]
Duox (117223205): dual oxidase isoform X1 [K13411; EC 1.6.3.1, 1.11.1.-]
put (117226521): activin receptor type-2A isoform X1 [K13596; EC 2.7.11.30]
MED1 (117225196): mediator of RNA polymerase II transcription subunit 1 isoform X1 [K15144]
MED14 (117218180): mediator of RNA polymerase II transcription subunit 14 [K15156]
chico (117221395): insulin receptor substrate 1 isoform X1 [K16172]
bmm (117217515): patatin-like phospholipase domain-containing protein 2 isoform X1 [K16816; EC 3.1.1.3]
117218088: leucine-rich repeat-containing G-protein coupled receptor 6-like [K17256]
117220995: GATA-binding factor C-like [K17894]
117226182: transcription factor Sox-9-like isoform X1 [K18435]
Actbeta (117226066): uncharacterized protein LOC117226066 isoform X1 [K22687]
Smox (117218632): mothers against decapentaplegic homolog 3 isoform X1 [K23605]
